Organism: Metamycoplasma auris 15026. Proteins placed by automatic annotation (unreviewed entries).

Sub-pathway: D-glyceraldehyde 3-phosphate from glycerone phosphate
Step 1 of 1: triose-phosphate isomerase (EC 5.3.1.1). Genes: tpiA (MAU_5660, N9TQZ0)
  D-glyceraldehyde 3-phosphate = dihydroxyacetone phosphate [RHEA:18585]

Sub-pathway: pyruvate from D-glyceraldehyde 3-phosphate
Step 2 of 5: phosphoglycerate kinase (EC 2.7.2.3). Genes: pgk (MAU_4500, N9TRE8)
  (2R)-3-phosphoglycerate + ATP = (2R)-3-phospho-glyceroyl phosphate + ADP [RHEA:14801]
Step 3 of 5: phosphoglycerate mutase (2,3-diphosphoglycerate-dependent) (EC 5.4.2.11); phosphoglycerate mutase (2,3-diphosphoglycerate-independent) (EC 5.4.2.12). Genes: gpml (MAU_6270, N9VAV6)
  (2R)-2-phosphoglycerate = (2R)-3-phosphoglycerate [RHEA:15901]
Step 4 of 5: phosphopyruvate hydratase (EC 4.2.1.11). Genes: eno (MAU_5390, N9VAQ1)
  (2R)-2-phosphoglycerate = phosphoenolpyruvate + H2O [RHEA:10164]
Step 5 of 5: pyruvate kinase (EC 2.7.1.40). Genes: pyk (MAU_0610, N9TT72)
  pyruvate + ATP = phosphoenolpyruvate + ADP + H(+) [RHEA:18157]

Pathway: glycolysis (carbohydrate degradation) in Metamycoplasma auris 15026.
